One subsystem of Path2Models BMID000000140992, a genome-scale metabolic model of Haliangium ochraceum (strain DSM 14365 / JCM 11303 / SMP-2): 3 reactions and 8 genes.
The model assigns no subsystems; reactions are grouped by the KEGG pathway of their KEGG reaction, so a group may be only a fragment of its pathway. Arrows are two-way because the pipeline did not curate directions.

reaction | equation | compartment | EC | gene rule | PMID
CTP:3-deoxy-D-manno-octulosonate cytidylyltransferase | H(+) + diphosphate(3-) + CMP-3-deoxy-D-manno-octulosonate <-> CTP(3-) + 3-deoxy-D-manno-octulosonate | intracellular | 2.7.7.38 | Hoch_5949 or MetaCyc_GI43_5994_MONOMER | -
3-Deoxy-D-manno-octulosonate-8-phosphate 8-phosphohydrolase | phosphate + 3-deoxy-D-manno-octulosonate <-> 8-phosphonato-3-deoxy-D-manno-oct-2-ulosonate(3-) + H2O | intracellular | 3.1.3.45 | Hoch_0345 or Hoch_5950 or MetaCyc_GI43_355_MONOMER or MetaCyc_GI43_5995_MONOMER | -
phosphoenolpyruvate:D-arabinose-5-phosphate C-(1-carboxyvinyl)transferase (phosphate-hydrolysing, 2-carboxy-2-oxoethyl-forming) | D-arabinose 5-phosphate + H2O + phosphoenolpyruvate <-> 8-phosphonato-3-deoxy-D-manno-oct-2-ulosonate(3-) + phosphate | intracellular | 2.5.1.55, 4.1.2.16 | Hoch_5951 or MetaCyc_GI43_5996_MONOMER | -

Subsystem: Lipopolysaccharide biosynthesis